Fatty Acid Metabolism in Nocardia brevicatena NBRC 12119
Subsystem of EMBL GEMs Nocardia brevicatena NBRC 12119, a genome-scale metabolic model of Nocardia brevicatena NBRC 12119. It holds 19 reactions and 12 genes.
The model file names no subsystems; reactions are grouped by the subsystem or pathway that their identifiers have in BiGG, VMH, KEGG or MetaCyc, so a group may be only a fragment of its pathway.

1. Palmitoyl CoA desaturase  n C160CoA   n C161CoA, EC 1.14.19.1
   H+ + NADPH + O2 + Palmitoyl-CoA (n-C16:0CoA) → 2 H2O + Hexadecenoyl-CoA (n-C16:1CoA) + NADP+  (cytosol)
   Genes: WP_040837510.1

2. Stearoyl CoA desaturase  n C180CoA   n C181CoA, EC 1.14.19.1
   H+ + NADPH + O2 + Stearoyl-CoA (n-C18:0CoA) → 2 H2O + NADP+ + Octadecenoyl-CoA (n-C18:1CoA)  (cytosol)
   Genes: WP_040833224.1

3. Malonyl-CoA Decarboxylase cytoplasmic, EC 4.1.1.9
   H+ + Malonyl-CoA → Acetyl-CoA + CO2  (cytosol)
   Genes: WP_040833547.1

4. Fatty acid synthase  n C80   lumped reaction, EC 2.3.1.85
   Acetyl-CoA + 8 H+ + 3 Malonyl-CoA + 6 NADPH → 3 CO2 + 4 CoA + 2 H2O + 6 NADP+ + Octanoate (n-C8:0)  (cytosol)
   Genes: WP_040836180.1 and WP_051161496.1 and WP_083864494.1 and WP_086008923.1

5. Fatty acid synthase  n C100, EC 2.3.1.85
   3 H+ + Malonyl-CoA + 2 NADPH + Octanoate (n-C8:0) → CO2 + CoA + Decanoate (n-C10:0) + H2O + 2 NADP+  (cytosol)
   Genes: WP_040836180.1 and WP_051161496.1 and WP_083864494.1 and WP_086008923.1

6. Fatty acid synthase  n C120, EC 2.3.1.85
   Decanoate (n-C10:0) + 3 H+ + Malonyl-CoA + 2 NADPH → CO2 + CoA + Dodecanoate (n-C12:0) + H2O + 2 NADP+  (cytosol)
   Genes: WP_040836180.1 and WP_051161496.1 and WP_083864494.1 and WP_086008923.1

7. Fatty acid synthase  n C140, EC 2.3.1.85
   Dodecanoate (n-C12:0) + 3 H+ + Malonyl-CoA + 2 NADPH → CO2 + CoA + H2O + 2 NADP+ + Tetradecanoate (n-C14:0)  (cytosol)
   Genes: WP_040838652.1 or (WP_040836180.1 and WP_051161496.1 and WP_083864494.1 and WP_086008923.1)

8. Fatty acid oxidation (tetradecanoate)
   ATP + 7 CoA + 6 FAD + 6 H2O + 6 NAD+ + Tetradecanoate (n-C14:0) → 7 Acetyl-CoA + AMP + 6 FADH2 + 6 H+ + 6 NADH + Diphosphate  (cytosol)
   Genes: WP_040832930.1 and WP_040832931.1 and WP_040833864.1 and WP_040838622.1

9. Fatty acid synthase  n C160, EC 2.3.1.85
   3 H+ + Malonyl-CoA + 2 NADPH + Tetradecanoate (n-C14:0) → CO2 + CoA + H2O + Hexadecanoate (n-C16:0) + 2 NADP+  (cytosol)
   Genes: WP_040836180.1 and WP_051161496.1 and WP_083864494.1 and WP_086008923.1

10. Fatty acid oxidation (n-C16:0)
   ATP + 8 CoA + 7 FAD + 7 H2O + Hexadecanoate (n-C16:0) + 7 NAD+ → 8 Acetyl-CoA + AMP + 7 FADH2 + 7 H+ + 7 NADH + Diphosphate  (cytosol)
   Genes: WP_040832930.1 and WP_040832931.1 and WP_040833864.1 and WP_040838622.1

11. Fatty acid synthase  n C180, EC 2.3.1.85
   3 H+ + Hexadecanoate (n-C16:0) + Malonyl-CoA + 2 NADPH → CO2 + CoA + H2O + 2 NADP+ + Octadecanoate (n-C18:0)  (cytosol)
   Genes: WP_040836180.1 and WP_051161496.1 and WP_083864494.1 and WP_086008923.1

12. Fatty acid oxidation (octadecanoate)
   ATP + 9 CoA + 8 FAD + 8 H2O + 8 NAD+ + Octadecanoate (n-C18:0) → 9 Acetyl-CoA + AMP + 8 FADH2 + 8 H+ + 8 NADH + Diphosphate  (cytosol)
   Genes: WP_040832930.1 and WP_040832931.1 and WP_040833864.1 and WP_040838622.1

13. FAS200
   3 H+ + Malonyl-CoA + 2 NADPH + Octadecanoate (n-C18:0) → CO2 + CoA + H2O + 2 NADP+ + Arachidic acid  (cytosol)
   Genes: WP_040836180.1 and WP_051161496.1 and WP_083864494.1 and WP_086008923.1

14. Fatty acid synthase  n C181
   4 H+ + Hexadecanoate (n-C16:0) + Malonyl-CoA + 3 NADPH + O2 → CO2 + CoA + 3 H2O + 3 NADP+ + Octadecenoate (n-C18:1)  (cytosol)
   Genes: WP_040836180.1 and WP_051161496.1 and WP_083864494.1 and WP_086008923.1

15. FAO10
   ATP + 9 CoA + 7 FAD + 8 H2O + 8 NAD+ + Octadecenoate (n-C18:1) → 9 Acetyl-CoA + AMP + 7 FADH2 + 8 H+ + 8 NADH + Diphosphate  (cytosol)
   Genes: WP_040832930.1 and WP_040832931.1 and WP_040833864.1 and WP_040838622.1

16. Fatty acid synthase  n C161
   4 H+ + Malonyl-CoA + 3 NADPH + O2 + Tetradecanoate (n-C14:0) → CO2 + CoA + 3 H2O + Hexadecenoate (n-C16:1) + 3 NADP+  (cytosol)
   Genes: WP_040836180.1 and WP_051161496.1 and WP_083864494.1 and WP_086008923.1

17. FAO11
   ATP + 8 CoA + 6 FAD + 7 H2O + Hexadecenoate (n-C16:1) + 7 NAD+ → 8 Acetyl-CoA + AMP + 6 FADH2 + 7 H+ + 7 NADH + Diphosphate  (cytosol)
   Genes: WP_040832930.1 and WP_040832931.1 and WP_040833864.1 and WP_040838622.1

18. PLIPA1E160, EC 3.1.1.32
   H2O + Phosphatidylethanolamine (dihexadecanoyl, n-C16:0) → 2-Acyl-sn-glycero-3-phosphoethanolamine (n-C16:0) + H+ + Hexadecanoate (n-C16:0)  (cytosol)

19. PLIPA1E180, EC 3.1.1.32
   H2O + Phosphatidylethanolamine (dioctadecanoyl, n-C18:0) → 2-Acyl-sn-glycero-3-phosphoethanolamine (n-C18:0) + H+ + Octadecanoate (n-C18:0)  (cytosol)